A KEGG organism pathway
Organism: Cronobacter muytjensii (Prokaryotes > Bacteria > Enterobacteria > Cronobacter)
The steps and any description are KEGG's general ones. This genome's genes are matched to them by orthology.

Genes
* AFK63_00225: peptidylprolyl isomerase [K03767; EC 5.2.1.8]

This pathway is Viral life cycle - HIV-1 - Cronobacter muytjensii.
KEGG pathway cmw03250
Class: Genetic Information Processing > Information processing in viruses
